Organism: Musa acuminata
Source: MapMan bin assignment (PLAZA 5.0)

Genes assigned to this bin (28):
Ma10_g17850, Ma07_g27300, Ma04_g27840, Ma05_g19550, Ma09_g23870, Ma02_g10750, Ma07_g16440, Ma07_g01430, Ma08_g27490, Ma05_g02870, Ma04_g08900, Ma06_g16900, Ma03_g15860, Ma03_g07540, Ma08_g01900, Ma06_g12880, Ma09_g12590, Ma07_g17180, Ma07_g07690, Ma07_g11080, Ma11_g14210, Ma02_g19190, Ma09_g15200, Ma07_g02370, Ma07_g13220,
Ma03_g28560, Ma10_g20990, Ma05_g30920

MapMan bin: Multi-process regulation > phosphatidylinositol and inositol phosphate system > degradation > 5-phosphatase activities > type-I inositol-polyphosphate 5-phosphatase
Identifier: 27.5.2.4.1
Parent bin: Multi-process regulation > phosphatidylinositol and inositol phosphate system > degradation > 5-phosphatase activities
